MapMan bin: RNA processing > ribonuclease activities > RNA-dependent RNase P complex > component RPP30/POP2
Species: Saccharum spontaneum
Database: MapMan bin assignment (PLAZA 5.0)
Identifier: 16.6.3.2
Parent bin: RNA processing > ribonuclease activities > RNA-dependent RNase P complex

Genes assigned to this bin (7):
Sspon.05G0021740-1A, Sspon.05G0021740-2C, Sspon.05G0021740-3D, Sspon.05G0021770-1A, Sspon.07G0020940-1A, Sspon.07G0020940-2C, Sspon.07G0020940-3D
